Organism: Brassica rapa
Source: MapMan bin assignment (PLAZA 5.0)

Genes assigned to this bin (1):
- BraA03t09475Z

MapMan bin: RNA biosynthesis > RNA polymerase II-dependent transcription > transcription co-activation > MEDIATOR complex > middle module > component MED4
Identifier: 15.3.4.4.2.1
Parent bin: RNA biosynthesis > RNA polymerase II-dependent transcription > transcription co-activation > MEDIATOR complex > middle module
